Geraniol degradation in Microbacterium tenebrionis
Subsystem of 2736605.3 (emmamglass/ProbioticsAndWomensHealth), a genome-scale metabolic model of Microbacterium tenebrionis. It holds 6 reactions and 8 genes.
The model file names no subsystems; reactions are grouped by the subsystem or pathway that their identifiers have in BiGG, VMH, KEGG or MetaCyc, so a group may be only a fragment of its pathway.
Gene identifiers with a prefix, such as mix:AB663_000408, appear to be sequence matches in KEGG and can belong to other species.

- 7-Methyl-3-oxo-6-octenoyl-CoA + CoA <-> 5-Methylhex-4-enoyl-CoA + Acetyl-CoA in the cytosol. 7-methyl-3-oxo-6-octenoyl-CoA:acetyl-CoA C-acyltransferase (EC 2.3.1.-, 2.3.1.16), encoded by mix:AB663_000408 or nfa:NFA_35170 or moy:CVS54_01793.
- 5-Methyl-3-oxo-4-hexenoyl-CoA + CoA <-> Dimethylacryloyl-CoA + Acetyl-CoA in the cytosol. 3-methylcrotonyl-CoA:acetyl-CoA C-acyltransferase (EC 2.3.1.-, 2.3.1.16), encoded by mix:AB663_000408 or nfa:NFA_35170 or moy:CVS54_01793.
- (R)-(+)-Citronellal + H2O + NAD <-> Citronellate + NADH + 2 H+ in the cytosol. rxn07876 (EC 1.2.1.-), encoded by mix:AB663_000516.
- (S)-(-)-Citronellal + H2O + NAD <-> NADH + 2 H+ + Citronellate in the cytosol. rxn07885 (EC 1.2.1.-), encoded by mix:AB663_000516.
- (2E)-5-Methylhexa-2,4-dienoyl-CoA + H2O <-> 3-Hydroxy-5-methylhex-4-enoyl-CoA in the cytosol. 3-hydroxy-5-methylhex-4-enoyl-CoA hydro-lyase (EC 4.2.1.-, 4.2.1.17), encoded by moy:CVS54_03374 or mim:AKG07_10590 or bex:A11Q_1084.
- 3-Hydroxy-5-methylhex-4-enoyl-CoA + NAD <-> 5-Methyl-3-oxo-4-hexenoyl-CoA + NADH + H+ in the cytosol. 3-hydroxy-5-methylhex-4-enoyl-CoA:NAD+ oxidoreductase (EC 1.1.1.35), encoded by mix:AB663_002337 or bex:A11Q_1084.

Genes: mix:AB663_000408, nfa:NFA_35170, moy:CVS54_01793, mix:AB663_000516, mix:AB663_002337, bex:A11Q_1084, moy:CVS54_03374, mim:AKG07_10590